EMBL GEMs Micromonospora yangpuensis DSM 45577: Alternate Carbon Metabolism
Organism: Micromonospora yangpuensis DSM 45577
80 reactions and 89 genes.
The model file names no subsystems; reactions are grouped by the subsystem or pathway that their identifiers have in BiGG, VMH, KEGG or MetaCyc, so a group may be only a fragment of its pathway.

1. 5-dehydro-D-gluconate reductase, EC 1.1.1.69
   5-Dehydro-D-gluconate + H+ + NADPH ⇌ D-Gluconate + NADP+  (cytosol)
   Genes: WP_091435852.1

2. Gluconokinase, EC 2.7.1.12
   ATP + D-Gluconate → 6-Phospho-D-gluconate + ADP + H+  (cytosol)
   Genes: WP_091438005.1 or WP_091440212.1

3. Acetate-CoA ligase (ADP-forming), EC 6.2.1.13
   ATP + CoA + Propionate (n-C3:0) → ADP + Phosphate + Propanoyl-CoA  (cytosol)
   Genes: WP_091434887.1 or WP_091440179.1

4. 2-methylcitrate synthase, EC 2.3.3.5
   H2O + Oxaloacetate + Propanoyl-CoA → 2-Methylcitrate + CoA + H+  (cytosol)

5. 2-methylcitrate dehydratase, EC 4.2.1.79
   2-Methylcitrate → Cis-2-Methylaconitate + H2O  (cytosol)
   Genes: WP_091446662.1

6. 2-methylisocitrate dehydratase, EC 4.2.1.99
   Cis-2-Methylaconitate + H2O ⇌ Methylisocitrate  (cytosol)

7. Methylisocitrate lyase, EC 4.1.3.30
   Methylisocitrate ⇌ Pyruvate + Succinate  (cytosol)
   Genes: WP_091440168.1

8. Alcohol dehydrogenase (methanol), EC 1.1.1.244
   Methanol + NAD+ ⇌ Formaldehyde + H+ + NADH  (cytosol)
   Genes: WP_091436776.1

9. Alcohol dehydrogenase (glycerol), EC 1.1.1.72
   D-Glyceraldehyde + H+ + NADH ⇌ Glycerol + NAD+  (cytosol)
   Genes: WP_091436776.1

10. Glycerol kinase, EC 2.7.1.30
   ATP + Glycerol → ADP + Glycerol 3-phosphate + H+  (cytosol)
   Genes: WP_091443321.1

11. Glycerol-3-phosphatase, EC 3.1.3.21
   Glycerol 3-phosphate + H2O → Glycerol + Phosphate  (cytosol)
   Genes: WP_091446364.1

12. Alcohol dehydrogenase (butanol), EC 1.1.1, 1.1.1.-
   NAD+ + Butanol ⇌ Butanal + H+ + NADH  (cytosol)
   Genes: WP_091436776.1 or WP_091442100.1

13. Aldehyde dehydrogenase (butanal, NAD)
   Butanal + H2O + NAD+ → Butyrate (n-C4:0) + 2 H+ + NADH  (cytosol)
   Genes: WP_091445958.1

14. Aldehyde dehydrogenase (phenylacetaldehyde, NAD), EC 1.2.1.5
   H2O + NAD+ + Phenylacetaldehyde ⇌ 2 H+ + NADH + Phenylacetic acid  (cytosol)
   Genes: WP_091435547.1 or WP_091439824.1

15. Phenylacetate-CoA ligase, EC 6.2.1.30
   ATP + CoA + Phenylacetic acid → AMP + Phenylacetyl-CoA + Diphosphate  (cytosol)
   Genes: WP_091438095.1

16. Ring 1,2-phenylacetyl-CoA epoxidase (NADPH)
   H+ + NADPH + O2 + Phenylacetyl-CoA → H2O + NADP+ + Ring 1,2-epoxyphenylacetyl-CoA  (cytosol)

17. Ring 1,2-epoxyphenylacetyl-CoA isomerase (oxepin-CoA forming)
   Ring 1,2-epoxyphenylacetyl-CoA ⇌ 2-oxepin-2(3H)-ylideneacetyl-CoA  (cytosol)
   Genes: WP_091434452.1

18. Oxepin-CoA hydrolase/ 3-oxo-5,6-dehydrosuberyl-CoA semialdehyde dehydrogenase (NADP+)
   2-oxepin-2(3H)-ylideneacetyl-CoA + 2 H2O + NADP+ → 3-oxo-5,6-dehydrosuberyl-CoA + 2 H+ + NADPH  (cytosol)
   Genes: WP_091437597.1

19. 3-oxo-5,6-dehydrosuberyl-CoA thiolase, EC 2.3.1.223
   3-oxo-5,6-dehydrosuberyl-CoA + CoA → 2,3-dehydroadipyl-CoA + Acetyl-CoA  (cytosol)
   Genes: WP_091434452.1 and WP_091435542.1

20. 2,3-dehydroadipyl-CoA hydratase, EC 4.2.1.17
   2,3-dehydroadipyl-CoA + H2O ⇌ (3S)-3-Hydroxyadipyl-CoA  (cytosol)
   Genes: WP_091435666.1

21. 3-hydroxyadipyl-CoA dehydrogenase (NAD+), EC 1.1.1.35
   (3S)-3-Hydroxyadipyl-CoA + NAD+ ⇌ H+ + NADH + 3-Oxoadipyl-CoA  (cytosol)

22. Acetyl-CoA:hexanoate-CoA transferase, EC 2.8.3.8
   Acetyl-CoA + Hexanoate (n-C6:0) → Acetate + Hexanoyl-CoA (n-C6:0CoA)  (cytosol)

23. Allantoate amidohydrolase, EC 3.5.3.9
   Allantoate + 2 H+ + 2 H2O → CO2 + 2 Ammonium + (-)-Ureidoglycolate  (cytosol)
   Genes: WP_091435139.1

24. N-acetyl-D-mannosamine kinase, EC 2.7.1.60
   N-Acetyl-D-mannosamine + ATP → N-Acetyl-D-mannosamine 6-phosphate + ADP + H+  (cytosol)

25. N-acetylmannosamine 6-phosphate epimerase, EC 5.1.3.9
   N-Acetyl-D-mannosamine 6-phosphate ⇌ N-Acetyl-D-glucosamine 6-phosphate  (cytosol)

26. N-acetylglucosamine-6-phosphate deacetylase, EC 3.5.1.25
   N-Acetyl-D-glucosamine 6-phosphate + H2O → Acetate + D-Glucosamine 6-phosphate  (cytosol)
   Genes: WP_091444799.1

27. L-arabinose isomerase, EC 5.3.1.4
   L-Arabinose ⇌ L-Ribulose  (cytosol)
   Genes: WP_091437855.1

28. L-ribulokinase (L-ribulose), EC 2.7.1.16
   ATP + L-Ribulose → ADP + H+ + L-Ribulose 5-phosphate  (cytosol)
   Genes: WP_091437837.1 or WP_091442239.1

29. L-ribulose-phosphate 4-epimerase, EC 5.1.3.4
   L-Ribulose 5-phosphate ⇌ D-Xylulose 5-phosphate  (cytosol)
   Genes: WP_091437840.1

30. Arginine deiminase, EC 3.5.3.6
   L-Arginine + H2O → L-Citrulline + Ammonium  (cytosol)
   Genes: WP_091432250.1 or WP_091443134.1

31. 6-phospho-beta-glucosidase
   H2O + 6pgg c → D-Glucose 6-phosphate + D-Glucose  (cytosol)
   Genes: WP_091441665.1

32. Phosphoglucomutase, EC 5.4.2.5
   D-Glucose 1-phosphate ⇌ D-Glucose 6-phosphate  (cytosol)
   Genes: WP_091436235.1 or WP_091440224.1

33. Alpha,alpha-trehalose-phosphate synthase (UDP-forming), EC 2.4.1.15
   D-Glucose 6-phosphate + UDPglucose → H+ + Alpha,alpha'-Trehalose 6-phosphate + UDP  (cytosol)
   Genes: WP_091442638.1

34. Trehalose-phosphatase, EC 3.1.3.12
   H2O + Alpha,alpha'-Trehalose 6-phosphate → Phosphate + Trehalose  (cytosol)
   Genes: WP_091447146.1 or (WP_091433771.1 and WP_091434732.1)

35. Maltose trehalose isomerase, EC 5.4.99.16
   Trehalose ⇌ Maltose  (cytosol)
   Genes: WP_091443093.1

36. Xylose isomerase, EC 5.3.1.5
   D-Glucose ⇌ D-Fructose  (cytosol)
   Genes: WP_091442841.1

37. Hexokinase (D-fructose:ATP), EC 2.7.1.4
   ATP + D-Fructose → ADP + D-Fructose 6-phosphate + H+  (cytosol)
   Genes: WP_091440628.1

38. Mannose-6-phosphate isomerase, EC 5.3.1.8
   D-Mannose 6-phosphate ⇌ D-Fructose 6-phosphate  (cytosol)
   Genes: WP_091434932.1 or WP_091447249.1

39. 3,5-cyclic-nucleotide phosphodiesterase
   H2O + Cyclic diguanosine monophosphate → H+ + 5-Phosphoguanylyl(3->5)guanosine  (cytosol)
   Genes: WP_091435544.1 or WP_091436450.1 or WP_091446024.1 or WP_091446195.1 or WP_091446855.1 or WP_091447252.1

40. D(-)-tartrate dehydratase, EC 4.2.1.81
   D-tartrate → H2O + Oxaloacetate  (cytosol)
   Genes: WP_091444956.1

41. Formyl-CoA Transferase, EC 2.8.3.16
   Formyl-CoA + Oxalate ⇌ Formate + Oxalyl-CoA  (cytosol)
   Genes: WP_091438084.1 or WP_091446380.1

42. Fructose-1-phosphate kinase, EC 2.7.1.56
   ATP + D-Fructose 1-phosphate → ADP + D-Fructose 1,6-bisphosphate + H+  (cytosol)
   Genes: WP_091446398.1

43. Aldose-1-epimerase, EC 5.1.3.3
   Beta D-Galactose → D-Galactose  (periplasm)
   Genes: WP_091441730.1

44. A-galactosidase (melibiose), EC 3.2.1.22
   H2O + Melibiose → D-Galactose + D-Glucose  (cytosol)
   Genes: WP_091434599.1

45. Galactokinase, EC 2.7.1.6
   ATP + D-Galactose ⇌ ADP + Alpha-D-Galactose 1-phosphate + H+  (cytosol)
   Genes: WP_091434579.1

46. Galactitol-1-phosphate dehydrogenase, EC 1.1.1.251, 1.1.1.
   Galactitol 1-phosphate + NAD+ ⇌ H+ + NADH + D-Tagatose 6-phosphate  (cytosol)
   Genes: WP_091433940.1 or WP_091436656.1

47. Phosphofructokinase, EC 2.7.1.56
   ATP + D-Tagatose 6-phosphate → ADP + H+ + D-Tagatose 1,6-biphosphate  (cytosol)
   Genes: WP_091446398.1

48. Tagatose-bisphosphate aldolase, EC 4.1.2.40
   D-Tagatose 1,6-biphosphate ⇌ Dihydroxyacetone phosphate + Glyceraldehyde 3-phosphate  (cytosol)

49. Glucuronate isomerase (D-glucuronate), EC 5.3.1.12
   D-Glucuronate ⇌ D-Fructuronate  (cytosol)
   Genes: WP_091438776.1

50. Mannonate oxidoreductase, EC 1.1.1.57
   D-Mannonate + NAD+ ⇌ D-Fructuronate + H+ + NADH  (cytosol)
   Genes: WP_091438782.1

51. Glucuronate isomerase (D-galacturonate), EC 5.3.1.12
   D-Galacturonate ⇌ D-Tagaturonate  (cytosol)
   Genes: WP_091438776.1

52. Hydroxypyruvate isomerase, EC 5.3.1.22
   Hydroxypyruvate ⇌ 2-Hydroxy-3-oxopropanoate  (cytosol)
   Genes: WP_091439468.1

53. Ketoinositol reductase
   Myo-Inositol + NADP+ ⇌ H+ + NADPH + 2-Inosose  (cytosol)
   Genes: WP_091438771.1

54. B-galactosidase, EC 3.2.1.23
   H2O + Lactose → D-Galactose + D-Glucose  (cytosol)
   Genes: WP_091436788.1

55. Lactaldehyde dehydrogenase, EC 1.2.1.22
   H2O + L-Lactaldehyde + NAD+ → 2 H+ + L-Lactate + NADH  (cytosol)
   Genes: WP_091442100.1 or WP_091445958.1 or WP_091446260.1

56. Lacaldehyde reductase (S-propane-1,2-diol forming), EC 1.1.1.77
   H+ + L-Lactaldehyde + NADH ⇌ (S)-Propane-1,2-diol + NAD+  (cytosol)
   Genes: WP_091436776.1

57. Maltodextrin glucosidase (maltoheptaose), EC 3.2.1.20
   H2O + Maltoheptaose → D-Glucose + Maltohexaose  (cytosol)
   Genes: WP_091434599.1

58. Maltodextrin glucosidase (maltohexaose), EC 3.2.1.20
   H2O + Maltohexaose → D-Glucose + Maltopentaose  (cytosol)
   Genes: WP_091434599.1

59. Maltodextrin glucosidase (maltopentaose), EC 3.2.1.74
   H2O + Maltopentaose → D-Glucose + Maltotetraose  (cytosol)
   Genes: WP_091434599.1

60. Maltodextrin glucosidase (maltotetraose)
   H2O + Maltotetraose → D-Glucose + Maltotriose  (cytosol)
   Genes: WP_091434599.1

61. Maltodextrin glucosidase (maltotriose), EC 3.2.1.20
   H2O + Maltotriose → D-Glucose + Maltose  (cytosol)
   Genes: WP_091434599.1

62. Methylmalonyl-CoA mutase, EC 5.4.99.2
   Succinyl-CoA → (R)-Methylmalonyl-CoA  (cytosol)
   Genes: WP_091434659.1 and WP_091443594.1

63. Methylmalonyl-CoA epimerase, EC 5.1.99.1
   (R)-Methylmalonyl-CoA ⇌ (S)-Methylmalonyl-CoA  (cytosol)
   Genes: WP_091437711.1 or WP_091442922.1

64. D-mannonate hydrolyase, EC 4.2.1.8
   D-Mannonate → 2-Dehydro-3-deoxy-D-gluconate + H2O  (cytosol)

65. 2-dehydro-3-deoxygluconokinase, EC 2.7.1.45
   2-Dehydro-3-deoxy-D-gluconate + ATP → 2-Dehydro-3-deoxy-D-gluconate 6-phosphate + ADP + H+  (cytosol)

66. Phosphoglycolate phosphatase, EC 3.1.3.18
   2-Phosphoglycolate + H2O → Glycolate + Phosphate  (cytosol)
   Genes: WP_091435226.1 or WP_091435488.1 or WP_091441586.1 or WP_091442060.1

67. Glycolate oxidase
   Glycolate + Ubiquinone-8 → Glyoxylate + Ubiquinol-8  (cytosol)
   Genes: WP_091444680.1

68. Glycolate oxidase
   Glycolate + Menaquinone 8 → Glyoxylate + Menaquinol 8  (cytosol)
   Genes: WP_091444680.1

69. Glycolate oxidase
   2-Demethylmenaquinone 8 + Glycolate → 2-Demethylmenaquinol 8 + Glyoxylate  (cytosol)
   Genes: WP_091444680.1

70. Phosphomannomutase, EC 5.4.2.8
   D-Mannose 1-phosphate ⇌ D-Mannose 6-phosphate  (cytosol)
   Genes: WP_091434655.1 or WP_091443860.1 or WP_091446007.1

71. Mannose 6-phosphate phosphatase
   H2O + D-Mannose 6-phosphate → D-Mannose + Phosphate  (cytosol)
   Genes: WP_091436713.1

72. Hexokinase (D-mannose:ATP), EC 2.7.1.7
   ATP + D-Mannose → ADP + H+ + D-Mannose 6-phosphate  (cytosol)

73. Phosphopentomutase 2 (deoxyribose), EC 5.4.2.7
   2-Deoxy-D-ribose 1-phosphate ⇌ 2-Deoxy-D-ribose 5-phosphate  (cytosol)

74. Deoxyribose-phosphate aldolase, EC 4.1.2.4
   2-Deoxy-D-ribose 5-phosphate → Acetaldehyde + Glyceraldehyde 3-phosphate  (cytosol)
   Genes: WP_091434637.1

75. Aldehyde dehydrogenase (acetaldehyde, NAD), EC 1.2.1.5
   Acetaldehyde + H2O + NAD+ → Acetate + 2 H+ + NADH  (cytosol)
   Genes: WP_091434636.1 or WP_091441989.1 or WP_091445958.1 or WP_091446260.1

76. Ribokinase, EC 2.7.1.15
   ATP + D-Ribose → ADP + H+ + Alpha-D-Ribose 5-phosphate  (cytosol)
   Genes: WP_091434028.1 or WP_091435384.1

77. Taurine dioxygenase, EC 1.14.11.17
   2-Oxoglutarate + O2 + Taurine → Aminoacetaldehyde + CO2 + H+ + Sulfite + Succinate  (cytosol)
   Genes: WP_091436987.1 or WP_091440074.1

78. UDPglucose 4-epimerase, EC 5.1.3.2
   UDPglucose ⇌ UDPgalactose  (cytosol)
   Genes: WP_091434582.1 or WP_091436029.1 or WP_091436175.1 or WP_091443007.1 or WP_091444396.1

79. Xylose isomerase, EC 5.3.1.5
   D-Xylose ⇌ D-Xylulose  (cytosol)
   Genes: WP_091442841.1

80. Xylulokinase, EC 2.7.1.17
   ATP + D-Xylulose → ADP + H+ + D-Xylulose 5-phosphate  (cytosol)
   Genes: WP_091434398.1 or WP_091434400.1 or WP_091435977.1 or WP_091442839.1